L-serine biosynthesis in Sinorhizobium alkalisoli

Class: Amino-acid biosynthesis. Proteins placed by automatic annotation (unreviewed entries).

Sub-pathway: L-serine from 3-phospho-D-glycerate
Step 1 of 3: phosphoglycerate dehydrogenase (EC 1.1.1.95). Genes: A8M32_14995 (A0A1E3VAK0)
  (2R)-3-phosphoglycerate + NAD(+) = 3-phosphooxypyruvate + NADH + H(+) [RHEA:12641]
Step 2 of 3: phosphoserine transaminase (EC 2.6.1.52). Genes: A8M32_14990 (A0A1E3VAJ2)
  O-phospho-L-serine + 2-oxoglutarate = 3-phosphooxypyruvate + L-glutamate [RHEA:14329]
  4-(phosphooxy)-L-threonine + 2-oxoglutarate = (R)-3-hydroxy-2-oxo-4-phosphooxybutanoate + L-glutamate [RHEA:16573]
Step 3 of 3: phosphoserine phosphatase (EC 3.1.3.3). Genes: A8M32_27365 (A0A1E3V4B1)
  O-phospho-D-serine + H2O = D-serine + phosphate [RHEA:24873]
  O-phospho-L-serine + H2O = L-serine + phosphate [RHEA:21208]
